Organism: Rhodoplanes roseus. Proteins placed by automatic annotation (unreviewed entries).

Member: 4-hydroxybenzoate polyprenyltransferase (EC 2.5.1.39). Genes: ubiA (CH341_28785, A0A327KGN5)
  all-trans-octaprenyl diphosphate + 4-hydroxybenzoate = 4-hydroxy-3-(all-trans-octaprenyl)benzoate + diphosphate [RHEA:27782]
Member: 2-methoxy-6-polyprenyl-1,4-benzoquinol methylase (EC 2.1.1.201); demethylmenaquinone methyltransferase (EC 2.1.1.163). Genes: ubiE (CH341_31280, A0A327K8W1)
  a 2-methoxy-6-(all-trans-polyprenyl)benzene-1,4-diol + S-adenosyl-L-methionine = a 5-methoxy-2-methyl-3-(all-trans-polyprenyl)benzene-1,4-diol + S-adenosyl-L-homocysteine + H(+) [RHEA:28286]
  a 2-demethylmenaquinol + S-adenosyl-L-methionine = a menaquinol + S-adenosyl-L-homocysteine + H(+) [RHEA:42640]
Member: 3-demethylubiquinol 3-O-methyltransferase (EC 2.1.1.64); 2-polyprenyl-6-hydroxyphenol methylase (EC 2.1.1.222). Genes: ubiG (CH341_24530, A0A327KQC6)
  a 3-demethylubiquinol + S-adenosyl-L-methionine = a ubiquinol + S-adenosyl-L-homocysteine + H(+) [RHEA:44380]
  a 3-(all-trans-polyprenyl)benzene-1,2-diol + S-adenosyl-L-methionine = a 2-methoxy-6-(all-trans-polyprenyl)phenol + S-adenosyl-L-homocysteine + H(+) [RHEA:31411]
Other members. Genes: ubiB (CH341_30855, A0A327K9S4), CH341_25195 (A0A327KLL2), ubiU (CH341_16165, A0A327KYC9), ubiV (CH341_16170, A0A327KYF6), CH341_09815 (A0A327L1P6)

Pathway: ubiquinone biosynthesis (cofactor biosynthesis) in Rhodoplanes roseus.
